A KEGG organism pathway
Organism: Clostridium cf. saccharolyticum K10 (Prokaryotes > Bacteria > Clostridia > Lacrimispora)
The steps and any description are KEGG's general ones. This genome's genes are matched to them by orthology.

Reactions
* 2-Oxo-3-hydroxy-4-phosphobutanoate <=> O-Phospho-4-hydroxy-L-threonine. O-Phospho-4-hydroxy-L-threonine + 2-Oxoglutarate <=> 2-Oxo-3-hydroxy-4-phosphobutanoate + L-Glutamate (R05085, EC 2.6.1.52). Catalysed by phosphoserine aminotransferase: CLS_14100.
* O-Phospho-4-hydroxy-L-threonine => 4-Hydroxy-L-threonine. O-Phospho-4-hydroxy-L-threonine + H2O <=> 4-Hydroxy-L-threonine + Orthophosphate (R05086, EC 4.2.3.1). Catalysed by threonine synthase: CLS_13690.
* Pyridoxal => Pyridoxal phosphate. ATP + Pyridoxal <=> ADP + Pyridoxal phosphate (R00174, EC 2.7.1.35). Catalysed by pyridoxine kinase: CLS_27010, CLS_33420.
* Pyridoxine => Pyridoxine phosphate. ATP + Pyridoxine <=> ADP + Pyridoxine phosphate (R01909, EC 2.7.1.35). Catalysed by pyridoxine kinase: CLS_27010, CLS_33420.
* Pyridoxamine => Pyridoxamine phosphate. ATP + Pyridoxamine <=> ADP + Pyridoxamine phosphate (R02493, EC 2.7.1.35). Catalysed by pyridoxine kinase: CLS_27010, CLS_33420.

Name of this pathway: Vitamin B6 metabolism - Clostridium cf. saccharolyticum K10
KEGG pathway cso00750
Class: Metabolism > Metabolism of cofactors and vitamins
